Galactose metabolism in Aspergillus homomorphus CBS 101889

Class: Carbohydrate metabolism. Proteins placed by automatic annotation (unreviewed entries).

Member: UDP-glucose--hexose-1-phosphate uridylyltransferase (EC 2.7.7.12). Genes: BO97DRAFT_467157 (A0A395IBT9)
  alpha-D-galactose 1-phosphate + UDP-alpha-D-glucose = alpha-D-glucose 1-phosphate + UDP-alpha-D-galactose [RHEA:13989]
Member: UDP-glucose 4-epimerase (EC 5.1.3.2). Genes: BO97DRAFT_470111 (A0A395I024)
  UDP-alpha-D-glucose = UDP-alpha-D-galactose [RHEA:22168]
